Cysteine and methionine metabolism - Streptomyces luomodiensis
KEGG pathway sluo00270
Organism: Streptomyces luomodiensis (Prokaryotes > Bacteria > Actinomycetota > Streptomyces)
Projected from a reference pathway through KEGG orthologs, so not all of it need apply to this organism.
Class: Metabolism > Amino acid metabolism

Cysteine and methionine are sulfur-containing amino acids. Cysteine is synthesized from serine through different pathways in different organism groups. In bacteria and plants, cysteine is converted from serine (via acetylserine) by transfer of hydrogen sulfide. In animals, methionine-derived homocysteine is used as sulfur source and its condensation product with serine (cystathionine) is converted to cysteine. Cysteine is metabolized to pyruvate in multiple routes. Methionine is an essential amino acid, which animals cannot synthesize. In bacteria and plants, methionine is synthesized from aspartate. S-Adenosylmethionine (SAM), synthesized from methionine and ATP, is a methyl group donor in many important transfer reactions including DNA methylation for regulation of gene expression. SAM may also be used to regenerate methionine in the methionine salvage pathway.

Methionine degradation (module M00035, complete in this genome):
1. L-Methionine => S-Adenosyl-L-methionine. Orthophosphate + Diphosphate + S-Adenosyl-L-methionine <=> ATP + L-Methionine + H2O (R00177, EC 2.5.1.6). Catalysed by S-adenosylmethionine synthetase: metK (PS467_33965).
2. S-Adenosyl-L-methionine => S-Adenosyl-L-homocysteine. S-Adenosyl-L-methionine + DNA cytosine <=> S-Adenosyl-L-homocysteine + 5-Methylcytosine in DNA (R04858, EC 2.1.1.37). Catalysed by DNA (cytosine-5)-methyltransferase 1: PS467_22565, dcm (PS467_22570).
3. S-Adenosyl-L-homocysteine => L-Homocysteine. S-Adenosyl-L-homocysteine + H2O <=> Adenosine + L-Homocysteine (R00192, EC 3.13.2.1). Catalysed by adenosylhomocysteinase: ahcY (PS467_17355).
4. L-Serine + L-Homocysteine => L-Cystathionine. L-Serine + L-Homocysteine <=> L-Cystathionine + H2O (R01290, EC 4.2.1.22). Catalysed by cystathionine beta-synthase: PS467_17620.

Methionine biosynthesis, aspartate => homoserine => methionine (module M00017, partly present):
1. L-Aspartate => 4-Phospho-L-aspartate. ATP + L-Aspartate <=> ADP + 4-Phospho-L-aspartate (R00480, EC 2.7.2.4). Catalysed by aspartate kinase: PS467_20305.
2. 4-Phospho-L-aspartate => L-Aspartate 4-semialdehyde. L-Aspartate 4-semialdehyde + Orthophosphate + NADP+ <=> 4-Phospho-L-aspartate + NADPH + H+ (R02291, EC 1.2.1.11). Catalysed by aspartate-semialdehyde dehydrogenase: PS467_15200, PS467_20300.
3. L-Aspartate 4-semialdehyde <=> L-Homoserine. L-Homoserine + NAD+ <=> L-Aspartate 4-semialdehyde + NADH + H+ (R01773, EC 1.1.1.3). Catalysed by homoserine dehydrogenase: PS467_27980. Alternatively: L-Homoserine + NADP+ <=> L-Aspartate 4-semialdehyde + NADPH + H+ (R01775, EC 1.1.1.3). Catalysed by homoserine dehydrogenase: PS467_27980.
4. L-Homoserine <=> O-Succinyl-L-homoserine. Reaction R01777. No gene is listed for this step.
5. O-Succinyl-L-homoserine => L-Cystathionine. O-Succinyl-L-homoserine + L-Cysteine <=> L-Cystathionine + Succinate (R03260, EC 2.5.1.48). Catalysed by cystathionine gamma-synthase: PS467_26045.
6. From the product of step 3: L-Homoserine => O-Phospho-L-homoserine. ATP + L-Homoserine <=> ADP + O-Phospho-L-homoserine (R01771, EC 2.7.1.39). Catalysed by homoserine kinase: thrB (PS467_27990).
7. O-Phospho-L-homoserine => L-Cystathionine. Reaction R13363. No gene is listed for this step.
8. L-Cystathionine => L-Homocysteine. L-Cystathionine + H2O <=> L-Homocysteine + Ammonia + Pyruvate (R01286, EC 4.4.1.13). Catalysed by cysteine-S-conjugate beta-lyase: PS467_01910.
9. L-Homocysteine => L-Methionine. 5-Methyltetrahydrofolate + L-Homocysteine <=> Tetrahydrofolate + L-Methionine (R00946, EC 2.1.1.13). Catalysed by 5-methyltetrahydrofolate--homocysteine methyltransferase: metH (PS467_09810).

Further reactions:
* S-Adenosylmethioninamine => 5'-Methylthioadenosine. S-Adenosylmethioninamine + Putrescine <=> 5'-Methylthioadenosine + Spermidine (R01920, EC 2.5.1.16). Catalysed by spermidine synthase: PS467_22165.
* 5'-Methylthioadenosine => S-Methyl-5-thio-D-ribose 1-phosphate. 5'-Methylthioadenosine + Orthophosphate <=> Adenine + S-Methyl-5-thio-D-ribose 1-phosphate (R01402, EC 2.4.2.28). Catalysed by 5'-methylthioadenosine phosphorylase: PS467_25330; purine-nucleoside/S-methyl-5'-thioadenosine phosphorylase / adenosine deaminase: pgeF (PS467_12150).
* S-Methyl-5-thio-D-ribose 1-phosphate <=> S-Methyl-5-thio-D-ribulose 1-phosphate (R04420, EC 5.3.1.23). Catalysed by methylthioribose-1-phosphate isomerase: mtnA (PS467_17325).
* L-Cystathionine <=> L-Cysteine. L-Cystathionine + H2O <=> L-Cysteine + Ammonia + 2-Oxobutanoate (R01001, EC 4.4.1.1). Catalysed by cystathionine gamma-lyase: PS467_21070.
* O-Acetyl-L-serine + Hydrogen sulfide => L-Cysteine. O-Acetyl-L-serine + Hydrogen sulfide <=> L-Cysteine + Acetate (R00897, EC 2.5.1.47). Catalysed by cysteine synthase: PS467_07070, PS467_15160.
* L-Methionine => Methanethiol. L-Methionine + H2O <=> Methanethiol + Ammonia + 2-Oxobutanoate (R00654, EC 4.4.1.11). Catalysed by methionine-gamma-lyase: PS467_24940.
* L-Homocysteine => L-Methionine. S-Methyl-L-methionine + L-Homocysteine <=> 2 L-Methionine (R11063, EC 2.1.1.10). Catalysed by homocysteine S-methyltransferase: mmuM (PS467_30590).
* O-Acetyl-L-homoserine => L-Homocysteine. O-Acetyl-L-homoserine + Thiosulfate + Thioredoxin + H+ <=> L-Homocysteine + Sulfite + Thioredoxin disulfide + Acetate (R02026). Catalysed by cystathionine gamma-synthase: PS467_26045.
* O-Acetyl-L-homoserine => L-Cystathionine. O-Acetyl-L-homoserine + L-Cysteine <=> L-Cystathionine + Acetate (R03217, EC 2.5.1.48). Catalysed by cystathionine gamma-synthase: PS467_26045.
* O-Succinyl-L-homoserine => 2-Oxobutanoate. O-Succinyl-L-homoserine + H2O <=> 2-Oxobutanoate + Succinate + Ammonia (R00999, EC 2.5.1.48). Catalysed by cystathionine gamma-synthase: PS467_26045.
* 2-Oxobutanoate <=> (S)-2-Aminobutanoate. (S)-2-Aminobutanoate + 2-Oxoglutarate <=> 2-Oxobutanoate + L-Glutamate (R10991, EC 2.6.1.42). Catalysed by branched-chain amino acid aminotransferase: PS467_24860, PS467_29015, PS467_33585.
* (S)-2-Aminobutanoate => gamma-L-Glutamyl-L-2-aminobutyrate. ATP + L-Glutamate + (S)-2-Aminobutanoate <=> ADP + Orthophosphate + gamma-L-Glutamyl-L-2-aminobutyrate (R10993, EC 6.3.2.2). Catalysed by glutamate---cysteine ligase: egtA (PS467_03450).
* gamma-L-Glutamyl-L-2-aminobutyrate => Ophthalmate. ATP + gamma-L-Glutamyl-L-2-aminobutyrate + Glycine <=> ADP + Orthophosphate + Ophthalmate (R10994, EC 6.3.2.3). Catalysed by glutathione synthase: gshB (PS467_34140).
* O-Succinyl-L-homoserine => L-Homocysteine. O-Succinyl-L-homoserine + Hydrogen sulfide <=> L-Homocysteine + Succinate (R01288, EC 2.5.1.48). Catalysed by cystathionine gamma-synthase: PS467_26045.
* L-Cysteine <=> Pyruvate. L-Cysteine + H2O <=> Hydrogen sulfide + Pyruvate + Ammonia (R00782, EC 4.4.1.1, 4.4.1.13). Catalysed by cystathionine gamma-lyase: PS467_21070; cysteine-S-conjugate beta-lyase: PS467_01910.
* 3-Sulfino-L-alanine => 3-Sulfinylpyruvate. 3-Sulfino-L-alanine + 2-Oxoglutarate <=> 3-Sulfinylpyruvate + L-Glutamate (R02619, EC 2.6.1.1). Catalysed by aspartate aminotransferase: PS467_23775, PS467_39320, PS467_39950.
* Mercaptopyruvate => Pyruvate. Mercaptopyruvate + Thioredoxin <=> Hydrogen sulfide + Pyruvate + Thioredoxin disulfide (R03105, EC 2.8.1.2). Catalysed by thiosulfate/3-mercaptopyruvate sulfurtransferase: PS467_22865, PS467_30370.
* L-Cysteine <=> Mercaptopyruvate. L-Cysteine + 2-Oxoglutarate <=> Mercaptopyruvate + Glutamate (R00896, EC 2.6.1.1). Catalysed by aspartate aminotransferase: PS467_23775, PS467_39320, PS467_39950.
* L-Cysteate <=> 3-Sulfopyruvate. L-Cysteate + 2-Oxoglutarate <=> 3-Sulfopyruvate + L-Glutamate (R02433, EC 2.6.1.1). Catalysed by aspartate aminotransferase: PS467_23775, PS467_39320, PS467_39950.
* L-Cystine => Thiocysteine. L-Cystine + H2O <=> Pyruvate + Ammonia + Thiocysteine (R02408, EC 4.4.1.1, 4.4.1.13). Catalysed by cystathionine gamma-lyase: PS467_21070; cysteine-S-conjugate beta-lyase: PS467_01910.
* L-Serine => Dehydroalanine. L-Serine <=> Dehydroalanine + H2O (R00590, EC 4.3.1.17). Catalysed by L-serine dehydratase: PS467_28705.
* O-Phospho-L-serine <=> 3-Phosphonooxypyruvate. O-Phospho-L-serine + 2-Oxoglutarate <=> 3-Phosphonooxypyruvate + L-Glutamate (R04173, EC 2.6.1.52). Catalysed by phosphoserine aminotransferase: serC (PS467_18800).
* 3-Phosphonooxypyruvate <=> 3-Phospho-D-glycerate. 3-Phospho-D-glycerate + NAD+ <=> 3-Phosphonooxypyruvate + NADH + H+ (R01513, EC 1.1.1.95). Catalysed by D-3-phosphoglycerate dehydrogenase / 2-oxoglutarate reductase: PS467_19140, serA (PS467_28955), PS467_38425.
* O-Phospho-L-serine => L-Cysteine. O-Phospho-L-serine + Hydrogen sulfide <=> L-Cysteine + Orthophosphate (R07274, EC 2.5.1.47). Catalysed by cysteine synthase: PS467_07070, PS467_15160.
* (2R)-3-Sulfolactate <=> 3-Sulfopyruvate. (2R)-3-Sulfolactate + NAD+ <=> 3-Sulfopyruvate + NADH + H+ (R07136, EC 1.1.1.37). Catalysed by malate dehydrogenase: PS467_18405.

Modules complete in this genome:
* Methionine degradation (M00035)
* Cysteine biosynthesis, homocysteine + serine => cysteine (M00338)
